Cellulose degradation in Hansenula anomala

Class: Glycan metabolism. Proteins placed by automatic annotation (unreviewed entries).

Other members. Genes: WICANDRAFT_68987 (A0A1E3NZM9), WICANDRAFT_29918 (A0A1E3P2F2), WICANDRAFT_104993 (A0A1E3P3U6), WICANDRAFT_25399 (A0A1E3PCB7), WICANDRAFT_51037 (A0A1E3PCF6)
